Pathway: Pyrimidine metabolism - Chryseobacterium sp. StRB126
KEGG pathway chz00240
Organism: Chryseobacterium sp. StRB126 (Prokaryotes > Bacteria > Bacteroidota > Chryseobacterium)
Genes are placed on KEGG's reference pathway by orthology. The organism may not use every step.
Class: Metabolism > Nucleotide metabolism

Pyrimidine ribonucleotide biosynthesis, UMP => UDP/UTP,CDP/CTP (module M00052, complete in this genome):
1) UMP <=> UDP. ATP + UMP <=> ADP + UDP (R00158, EC 2.7.4.22). Catalysed by uridylate kinase: CHSO_2410.
2) UDP <=> UTP. ATP + UDP <=> ADP + UTP (R00156, EC 2.7.4.6). Catalysed by nucleoside-diphosphate kinase: CHSO_2232.
3) UTP => CTP. ATP + UTP + Ammonia <=> ADP + Orthophosphate + CTP (R00571, EC 6.3.4.2). Catalysed by CTP synthase: CHSO_4309. Alternatively: ATP + UTP + L-Glutamine + H2O <=> ADP + Orthophosphate + CTP + L-Glutamate (R00573, EC 6.3.4.2). Catalysed by CTP synthase: CHSO_4309.
4) CTP <=> CDP. ATP + CDP <=> ADP + CTP (R00570, EC 2.7.4.6). Catalysed by nucleoside-diphosphate kinase: CHSO_2232.

Deoxyribonucleotide biosynthesis, ADP/GDP/CDP/UDP => dATP/dGTP/dCTP/dUTP (module M00053, complete in this genome):
1) ADP => dADP. dADP + Thioredoxin disulfide + H2O <=> Thioredoxin + ADP (R02017, EC 1.17.4.1). Catalysed by ribonucleoside-diphosphate reductase alpha chain: CHSO_3372, CHSO_4018; ribonucleoside-diphosphate reductase beta chain: CHSO_4016.
2) dADP => dATP. ATP + dADP <=> ADP + dATP (R01137, EC 2.7.4.6). Catalysed by nucleoside-diphosphate kinase: CHSO_2232.
3) New starting compound: GDP => dGDP. dGDP + Thioredoxin disulfide + H2O <=> GDP + Thioredoxin (R02019, EC 1.17.4.1). Catalysed by ribonucleoside-diphosphate reductase alpha chain: CHSO_3372, CHSO_4018; ribonucleoside-diphosphate reductase beta chain: CHSO_4016.
4) dGDP => dGTP. ATP + dGDP <=> ADP + dGTP (R01857, EC 2.7.4.6). Catalysed by nucleoside-diphosphate kinase: CHSO_2232.
5) New starting compound: CDP => dCDP. dCDP + Thioredoxin disulfide + H2O <=> Thioredoxin + CDP (R02024, EC 1.17.4.1). Catalysed by ribonucleoside-diphosphate reductase alpha chain: CHSO_3372, CHSO_4018; ribonucleoside-diphosphate reductase beta chain: CHSO_4016.
6) dCDP <=> dCTP. ATP + dCDP <=> ADP + dCTP (R02326, EC 2.7.4.6). Catalysed by nucleoside-diphosphate kinase: CHSO_2232.
7) New starting compound: UDP => dUDP. dUDP + Thioredoxin disulfide + H2O <=> Thioredoxin + UDP (R02018, EC 1.17.4.1). Catalysed by ribonucleoside-diphosphate reductase alpha chain: CHSO_3372, CHSO_4018; ribonucleoside-diphosphate reductase beta chain: CHSO_4016.
8) dUDP <=> dUTP. ATP + dUDP <=> ADP + dUTP (R02331, EC 2.7.4.6). Catalysed by nucleoside-diphosphate kinase: CHSO_2232.

Pyrimidine deoxyribonucleotide biosynthesis, UDP => dTTP (module M00938, partly present):
1) UDP => dUDP. Reaction R02018 (CHSO_3372, CHSO_4018, CHSO_4016), as in step 7 of module M00053.
2) dUDP <=> dUTP. Reaction R02331 (CHSO_2232), as in step 8 of module M00053.
3) dUTP => dUMP. Reaction R02100. No gene is listed for this step.
4) dUMP => dTMP. dUMP + 5,10-Methylenetetrahydrofolate <=> Dihydrofolate + dTMP (R02101, EC 2.1.1.45). Catalysed by thymidylate synthase: CHSO_3829.
5) dTMP => dTDP. Reaction R02094. No gene is listed for this step.
6) dTDP <=> dTTP. ATP + dTDP <=> ADP + dTTP (R02093, EC 2.7.4.6). Catalysed by nucleoside-diphosphate kinase: CHSO_2232.

Further reactions:
* L-Glutamine => Carbamoyl phosphate. 2 ATP + L-Glutamine + HCO3- + H2O <=> 2 ADP + Orthophosphate + L-Glutamate + Carbamoyl phosphate (R00575, EC 6.3.5.5). Catalysed by carbamoyl-phosphate synthase large subunit: carB (CHSO_1876); carbamoyl-phosphate synthase small subunit: CHSO_1875.
* Carbamoyl phosphate => N-Carbamoyl-L-aspartate. Carbamoyl phosphate + L-Aspartate <=> Orthophosphate + N-Carbamoyl-L-aspartate (R01397, EC 2.1.3.2). Catalysed by aspartate carbamoyltransferase catalytic subunit: CHSO_1874.
* N-Carbamoyl-L-aspartate <=> (S)-Dihydroorotate. (S)-Dihydroorotate + H2O <=> N-Carbamoyl-L-aspartate (R01993, EC 3.5.2.3). Catalysed by dihydroorotase: pyrC (CHSO_0719).
* (S)-Dihydroorotate <=> Orotate. (S)-Dihydroorotate + Quinone <=> Orotate + Hydroquinone (R01868, EC 1.3.5.2). Catalysed by dihydroorotate dehydrogenase: pyrD (CHSO_0316).
* Orotate + 5-Phospho-alpha-D-ribose 1-diphosphate <=> Orotidine 5'-phosphate. Orotidine 5'-phosphate + Diphosphate <=> Orotate + 5-Phospho-alpha-D-ribose 1-diphosphate (R01870, EC 2.4.2.10). Catalysed by uridine monophosphate synthetase: CHSO_4232.
* Orotidine 5'-phosphate => UMP. Orotidine 5'-phosphate <=> UMP + CO2 (R00965, EC 4.1.1.23). Catalysed by uridine monophosphate synthetase: CHSO_4232.
* Uracil => UMP. UMP + Diphosphate <=> Uracil + 5-Phospho-alpha-D-ribose 1-diphosphate (R00966, EC 2.4.2.9). Catalysed by uracil phosphoribosyltransferase: CHSO_4132.
* UMP => Uridine. UMP + H2O <=> Uridine + Orthophosphate (R00963, EC 3.1.3.5). Catalysed by 5'-nucleotidase: CHSO_0982, CHSO_4246; 5'/3'-nucleotidase: surE (CHSO_0534).
* Uridine => UMP. ATP + Uridine <=> ADP + UMP (R00964, EC 2.7.1.48). Catalysed by uridine kinase: CHSO_2809.
* Uridine => UMP. UTP + Uridine <=> UDP + UMP (R00967). Catalysed by uridine kinase: CHSO_2809.
* Uridine => UMP. GTP + Uridine <=> GDP + UMP (R00968, EC 2.7.1.48). Catalysed by uridine kinase: CHSO_2809.
* Uridine => UMP. ITP + Uridine <=> IDP + UMP (R00970). Catalysed by uridine kinase: CHSO_2809.
* Uridine <=> Uracil. Uridine + Orthophosphate <=> Uracil + alpha-D-Ribose 1-phosphate (R01876, EC 2.4.2.3). Catalysed by uridine phosphorylase: CHSO_2292.
* Uridine => UMP. dGTP + Uridine <=> dGDP + UMP (R01880). Catalysed by uridine kinase: CHSO_2809.
* Uridine => UMP. dTTP + Uridine <=> dTDP + UMP (R02097). Catalysed by uridine kinase: CHSO_2809.
* Uridine => UMP. dCTP + Uridine <=> dCDP + UMP (R02327). Catalysed by uridine kinase: CHSO_2809.
* Uridine => UMP. dUTP + Uridine <=> dUDP + UMP (R02332). Catalysed by uridine kinase: CHSO_2809.
* dUMP => Deoxyuridine. dUMP + H2O <=> Deoxyuridine + Orthophosphate (R02102, EC 3.1.3.5). Catalysed by 5'-nucleotidase: CHSO_0982, CHSO_4246; 5'/3'-nucleotidase: surE.
* Deoxyuridine => dUMP. ATP + Deoxyuridine <=> ADP + dUMP (R02099, EC 2.7.1.21). Catalysed by thymidine kinase: CHSO_0543.
* Deoxyuridine <=> Uracil. Deoxyuridine + Orthophosphate <=> Uracil + 2-Deoxy-D-ribose 1-phosphate (R02484, EC 2.4.2.3). Catalysed by uridine phosphorylase: CHSO_2292.
* dTMP => Thymidine. dTMP + H2O <=> Thymidine + Orthophosphate (R01569, EC 3.1.3.5). Catalysed by 5'-nucleotidase: CHSO_0982, CHSO_4246; 5'/3'-nucleotidase: surE.
* Thymidine => dTMP. ATP + Thymidine <=> ADP + dTMP (R01567, EC 2.7.1.21). Catalysed by thymidine kinase: CHSO_0543.
* dTTP => dTMP. dTTP + H2O <=> dTMP + Diphosphate (R11323, EC 3.6.1.-). Catalysed by nucleoside triphosphate pyrophosphatase: CHSO_0558.
* UTP => UMP. UTP + H2O <=> UMP + Diphosphate (R00662, EC 3.6.1.-). Catalysed by nucleoside triphosphate pyrophosphatase: CHSO_0558.
* CTP => CMP. CTP + H2O <=> CMP + Diphosphate (R00515, EC 3.6.1.-). Catalysed by nucleoside triphosphate pyrophosphatase: CHSO_0558.
* Cytidine => CMP. ATP + Cytidine <=> ADP + CMP (R00513, EC 2.7.1.48). Catalysed by uridine kinase: CHSO_2809.
* CMP => Cytidine. CMP + H2O <=> Cytidine + Orthophosphate (R00511, EC 3.1.3.5). Catalysed by 5'-nucleotidase: CHSO_0982, CHSO_4246; 5'/3'-nucleotidase: surE.
* Cytidine => CMP. UTP + Cytidine <=> UDP + CMP (R00516). Catalysed by uridine kinase: CHSO_2809.
* CMP <=> CDP. ATP + CMP <=> ADP + CDP (R00512, EC 2.7.4.25). Catalysed by CMP/dCMP kinase: CHSO_2408.
* dCMP => dUMP. dCMP + H2O <=> dUMP + Ammonia (R01663, EC 3.5.4.12). Catalysed by dCMP deaminase: CHSO_4692.
* dCMP => Deoxycytidine. dCMP + H2O <=> Deoxycytidine + Orthophosphate (R01664, EC 3.1.3.5). Catalysed by 5'-nucleotidase: CHSO_0982, CHSO_4246; 5'/3'-nucleotidase: surE.
* Deoxycytidine => dCMP. ATP + Deoxycytidine <=> ADP + dCMP (R01666, EC 2.7.1.74). Catalysed by deoxyadenosine/deoxycytidine kinase: CHSO_3185.
* dCMP <=> dCDP. ATP + dCMP <=> ADP + dCDP (R01665, EC 2.7.4.25). Catalysed by CMP/dCMP kinase: CHSO_2408.
* 2'-Deoxy-5-hydroxymethylcytidine-5'-diphosphate => 2'-Deoxy-5-hydroxymethylcytidine-5'-triphosphate. 2'-Deoxy-5-hydroxymethylcytidine-5'-diphosphate + ATP <=> 2'-Deoxy-5-hydroxymethylcytidine-5'-triphosphate + ADP (R00139, EC 2.7.4.6). Catalysed by nucleoside-diphosphate kinase: CHSO_2232.
* Deoxycytidine => Deoxyuridine. Deoxycytidine + H2O <=> Deoxyuridine + Ammonia (R02485, EC 3.5.4.5). Catalysed by cytidine deaminase: CHSO_3858, CHSO_4417.
* Cytidine => CMP. GTP + Cytidine <=> GDP + CMP (R00517, EC 2.7.1.48). Catalysed by uridine kinase: CHSO_2809.
* Cytidine => CMP. dATP + Cytidine <=> dADP + CMP (R01548). Catalysed by uridine kinase: CHSO_2809.
* Cytidine => Uridine. Cytidine + H2O <=> Uridine + Ammonia (R01878, EC 3.5.4.5). Catalysed by cytidine deaminase: CHSO_3858, CHSO_4417.
* Cytidine => CMP. dGTP + Cytidine <=> dGDP + CMP (R02091). Catalysed by uridine kinase: CHSO_2809.
* Cytidine => CMP. dCTP + Cytidine <=> dCDP + CMP (R02371). Catalysed by uridine kinase: CHSO_2809.
* Cytidine => CMP. dUTP + Cytidine <=> dUDP + CMP (R02372). Catalysed by uridine kinase: CHSO_2809.
* 3'-UMP => Uridine. 3'-UMP + H2O <=> Uridine + Orthophosphate (R01877, EC 3.1.3.6). Catalysed by 5'/3'-nucleotidase: surE.
* 3'-CMP => Cytidine. 3'-CMP + H2O <=> Cytidine + Orthophosphate (R02370, EC 3.1.3.6). Catalysed by 5'/3'-nucleotidase: surE.

Compounds on the reference map, across all species:
UDP; DNA; RNA; CMP; CTP; L-Glutamine; UTP; Urea; beta-Alanine; UMP; Uracil; CDP; 5-Phospho-alpha-D-ribose 1-diphosphate; Carbamoyl phosphate; Thymine; Thymidine; 3-Oxopropanoate; dCMP; Orotate; Uridine; (S)-Dihydroorotate; dTDP; dTMP; dUMP; Cytosine; Malonate; 5,6-Dihydrouracil; N-Carbamoyl-L-aspartate; dCTP; dTTP; dUTP; Cytidine; Deoxyuridine; 2-Deoxy-D-ribose 1-phosphate; dCDP; Barbiturate; Deoxycytidine; 3',5'-Cyclic CMP; 3-Hydroxypropanoate; Orotidine 5'-phosphate; Pseudouridine 5'-phosphate; (R)-3-Amino-2-methylpropanoate; dUDP; 3'-UMP; Carbamate; Pseudouridine; Methylmalonate; 2',3'-Cyclic CMP; 2',3'-Cyclic UMP; 5-Methylcytosine; 3-Ureidopropionate; 5-Hydroxymethyldeoxycytidylate; 5-Methylbarbiturate; 3'-CMP; P1,P4-Bis(5'-uridyl) tetraphosphate; 2'-Deoxy-5-hydroxymethylcytidine-5'-diphosphate; 2'-Deoxy-5-hydroxymethylcytidine-5'-triphosphate; 3-Oxo-3-ureidopropanoate; (Z)-3-Ureidoacrylate peracid; (Z)-3-Peroxyaminoacrylate; Aminoacrylate; Ureidoacrylate; 3-Oxo-3-ureidoisobutyrate; (R)-5,6-Dihydrothymine; (R)-3-Ureidoisobutyrate; 3',5'-Cyclic UMP

Modules complete in this genome:
* Pyrimidine ribonucleotide biosynthesis, UMP => UDP/UTP,CDP/CTP (M00052)
* Deoxyribonucleotide biosynthesis, ADP/GDP/CDP/UDP => dATP/dGTP/dCTP/dUTP (M00053)

Related pathways:
* Pentose phosphate pathway; Arginine biosynthesis; Alanine, aspartate and glutamate metabolism; Valine, leucine and isoleucine degradation; beta-Alanine metabolism
